Organism: Petunia axillaris
Source: MapMan bin assignment (PLAZA 5.0)

Genes assigned to this bin (1):
- Peaxi162Scf00879g00021

MapMan bin: DNA damage response > DNA damage sensing and signalling > DNA damage checkpoint activation > ATR-ATRIP DNA damage sensor complex > kinase co-activator component ATRIP
Identifier: 14.1.3.1.2
Parent bin: DNA damage response > DNA damage sensing and signalling > DNA damage checkpoint activation > ATR-ATRIP DNA damage sensor complex
